Organism: Fodinibius salipaludis. Proteins placed by automatic annotation (unreviewed entries).

Sub-pathway: D-glyceraldehyde 3-phosphate and glycerone phosphate from D-glucose
Step 2 of 4: glucose-6-phosphate isomerase (EC 5.3.1.9). Genes: pgi (CK503_14395, A0A2A2G7R6)
  alpha-D-glucose 6-phosphate = beta-D-fructose 6-phosphate [RHEA:11816]
Step 3 of 4: 6-phosphofructokinase (EC 2.7.1.11). Genes: pfkA (CK503_10855, A0A2A2G7A9), pfkA (CK503_00795, A0A2A2GF59)
  beta-D-fructose 6-phosphate + ATP = beta-D-fructose 1,6-bisphosphate + ADP + H(+) [RHEA:16109]

Sub-pathway: D-glyceraldehyde 3-phosphate from glycerone phosphate
Step 1 of 1: triose-phosphate isomerase (EC 5.3.1.1). Genes: tpiA (CK503_00855, A0A2A2GFK9)
  D-glyceraldehyde 3-phosphate = dihydroxyacetone phosphate [RHEA:18585]

Sub-pathway: pyruvate from D-glyceraldehyde 3-phosphate
Step 2 of 5: phosphoglycerate kinase (EC 2.7.2.3). Genes: pgk (CK503_01345, A0A2A2GFG6)
  (2R)-3-phosphoglycerate + ATP = (2R)-3-phospho-glyceroyl phosphate + ADP [RHEA:14801]
Step 3 of 5: phosphoglycerate mutase (2,3-diphosphoglycerate-dependent) (EC 5.4.2.11); phosphoglycerate mutase (2,3-diphosphoglycerate-independent) (EC 5.4.2.12). Genes: gpmI (CK503_13310, A0A2A2G8G1)
  (2R)-2-phosphoglycerate = (2R)-3-phosphoglycerate [RHEA:15901]
Step 4 of 5: phosphopyruvate hydratase (EC 4.2.1.11). Genes: eno (CK503_07695, A0A2A2G9V9)
  (2R)-2-phosphoglycerate = phosphoenolpyruvate + H2O [RHEA:10164]
Step 5 of 5: pyruvate kinase (EC 2.7.1.40). Genes: pyk (CK503_12970, A0A2A2G6C7)
  pyruvate + ATP = phosphoenolpyruvate + ADP + H(+) [RHEA:18157]

Pathway: glycolysis (carbohydrate degradation) in Fodinibius salipaludis.
